Thiamine biosynthesis in Photobacterium profundum SS9

Genome GCF_000196255.1 (Gammaproteobacteria); 9 of 11 orthologous groups present.

- ThiC, 4-amino-2-methyl-5-hydroxymethylpyrimidine (HMP) synthase ThiC (COG0422; EC 4.1.99.17): PBPR_RS00540 (WP_011216923.1, 640 aa)
  5-amino-1-(5-phospho-beta-D-ribosyl)imidazole + S-adenosyl-L-methionine = 4-amino-2-methyl-5-(phosphooxymethyl)pyrimidine + CO + 5'-deoxyadenosine + formate + L-methionine + 3 H(+)
- ThiD, Hydroxymethylpyrimidine/phosphomethylpyrimidine kinase (COG0351; EC 2.7.1.49;EC 2.7.4.7): PBPR_RS21870 (WP_011220775.1, 276 aa)
  4-amino-5-hydroxymethyl-2-methylpyrimidine + ATP = 4-amino-2-methyl-5-(phosphooxymethyl)pyrimidine + ADP + H(+); 4-amino-2-methyl-5-(phosphooxymethyl)pyrimidine + ATP = 4-amino-2-methyl-5-(diphosphooxymethyl)pyrimidine + ADP
- ThiS, Sulfur carrier protein ThiS (COG2104): PBPR_RS00555 (WP_049788895.1, 78 aa)
- ThiE, Thiamine monophosphate synthase (COG0352; EC 2.5.1.3): PBPR_RS00545 (WP_011216924.1, 423 aa)
  (1) 2-[(2R,5Z)-2-carboxy-4-methylthiazol-5(2H)-ylidene]ethyl phosphate + 4-amino-2-methyl-5-(diphosphooxymethyl)pyrimidine + 2 H(+) = thiamine phosphate + CO2 + diphosphate. (2) 2-(2-carboxy-4-methylthiazol-5-yl)ethyl phosphate + 4-amino-2-methyl-5-(diphosphooxymethyl)pyrimidine + 2 H(+) = thiamine phosphate + CO2 + diphosphate. (3) 4-methyl-5-(2-phosphooxyethyl)-thiazole + 4-amino-2-methyl-5-(diphosphooxymethyl)pyrimidine + H(+) = thiamine phosphate + diphosphate
- ThiI, Adenylyl- and sulfurtransferase ThiI (COG0301; EC 2.8.1.4): PBPR_RS04100 (WP_011217561.1, 482 aa)
  [ThiI sulfur-carrier protein]-S-sulfanyl-L-cysteine + a uridine in tRNA + 2 reduced [2Fe-2S]-[ferredoxin] + ATP + H(+) = [ThiI sulfur-carrier protein]-L-cysteine + a 4-thiouridine in tRNA + 2 oxidized [2Fe-2S]-[ferredoxin] + AMP + diphosphate
- ThiG, Thiazole synthase ThiGH, ThiG subunit (COG2022; EC 2.8.1.10): PBPR_RS00560 (WP_011216926.1, 256 aa)
  [ThiS sulfur-carrier protein]-C-terminal-Gly-aminoethanethioate + 2-iminoacetate + 1-deoxy-D-xylulose 5-phosphate = [ThiS sulfur-carrier protein]-C-terminal Gly-Gly + 2-[(2R,5Z)-2-carboxy-4-methylthiazol-5(2H)-ylidene]ethyl phosphate + 2 H2O + H(+)
- ThiH, 2-iminoacetate synthase ThiH (COG1060; EC 4.1.99.19): PBPR_RS00565 (WP_011216927.1, 370 aa)
  L-tyrosine + S-adenosyl-L-methionine + NADPH = 2-iminoacetate + 4-methylphenol + 5'-deoxyadenosine + L-methionine + NADP(+)
- ThiL, Thiamine monophosphate kinase (COG0611; EC 2.7.4.16): PBPR_RS04060 (WP_011217554.1, 324 aa)
  thiamine phosphate + ATP = thiamine diphosphate + ADP
- ThiM, Hydroxyethylthiazole kinase (COG2145; EC 2.7.1.50): PBPR_RS11865 (WP_011219010.1, 274 aa)
  5-(2-hydroxyethyl)-4-methylthiazole + ATP = 4-methyl-5-(2-phosphooxyethyl)-thiazole + ADP + H(+)
Not found in this genome: ThiN (COG1564), ThiR (COG1992)
